# Sulfur metabolism - Coccidioides immitis
KEGG pathway cim00920
Organism: Coccidioides immitis (Eukaryotes > Fungi > Ascomycetes > Eurotiomycetes)
Genes are placed on KEGG's reference pathway by orthology. The organism may not use every step.
Class: Metabolism > Energy metabolism

Assimilatory sulfate reduction, sulfate => H2S (module M00176, complete in this genome):
1) Sulfate <=> Adenylyl sulfate. ATP + Sulfate <=> Diphosphate + Adenylyl sulfate (R00529, EC 2.7.7.4). Catalysed by sulfate adenylyltransferase: CIMG_00454.
2) Adenylyl sulfate => 3'-Phosphoadenylyl sulfate. ATP + Adenylyl sulfate <=> ADP + 3'-Phosphoadenylyl sulfate (R00509, EC 2.7.1.25). Catalysed by adenylylsulfate kinase: CIMG_06918.
3) 3'-Phosphoadenylyl sulfate => Sulfite. Thioredoxin + 3'-Phosphoadenylyl sulfate <=> Thioredoxin disulfide + Sulfite + Adenosine 3',5'-bisphosphate (R02021, EC 1.8.4.8). Catalysed by phosphoadenosine phosphosulfate reductase: CIMG_00456.
4) Sulfite <=> Hydrogen sulfide. Hydrogen sulfide + 3 NADP+ + 3 H2O <=> Sulfite + 3 NADPH + 3 H+ (R00858, EC 1.8.1.2). Catalysed by sulfite reductase (NADPH) flavoprotein alpha-component: CIMG_01331; sulfite reductase (NADPH) hemoprotein beta-component: CIMG_00269.

Further reactions:
O-Acetyl-L-serine + Hydrogen sulfide => L-Cysteine. O-Acetyl-L-serine + Hydrogen sulfide <=> L-Cysteine + Acetate (R00897, EC 2.5.1.47). Catalysed by cysteine synthase: CIMG_06430, CIMG_04274; O-acetylhomoserine/O-acetylserine sulfhydrylase: CIMG_06302.
Sulfate <=> Adenylyl sulfate. ADP + Sulfate <=> Orthophosphate + Adenylyl sulfate (R00530, EC 2.7.7.5). Catalysed by sulfate adenylyltransferase (ADP) / ATP adenylyltransferase: CIMG_02169.
3'-Phosphoadenylyl sulfate => Adenylyl sulfate. 3'-Phosphoadenylyl sulfate + H2O <=> Adenylyl sulfate + Orthophosphate (R00508, EC 3.1.3.7). Catalysed by 3'(2'), 5'-bisphosphate nucleotidase: CIMG_01322.
Sulfite => Sulfate. Sulfite + Oxygen + H2O <=> Sulfate + Hydrogen peroxide (R00533, EC 1.8.3.1). Catalysed by sulfite oxidase: CIMG_06427.
O-Succinyl-L-homoserine + Hydrogen sulfide => Succinate + L-Homocysteine. O-Succinyl-L-homoserine + Hydrogen sulfide <=> L-Homocysteine + Succinate (R01288, EC 2.5.1.48). Catalysed by cystathionine gamma-synthase: CIMG_02107, CIMG_03169.
Thiosulfate => Sulfite. Thiosulfate + Cyanide ion <=> Sulfite + Thiocyanate (R01931, EC 2.8.1.1). Catalysed by thiosulfate/3-mercaptopyruvate sulfurtransferase: CIMG_08097.
L-Homoserine => O-Succinyl-L-homoserine. Succinyl-CoA + L-Homoserine <=> CoA + O-Succinyl-L-homoserine (R01777, EC 2.3.1.46). Catalysed by homoserine O-acetyltransferase/O-succinyltransferase: CIMG_06070.

Modules complete in this genome:
Assimilatory sulfate reduction, sulfate => H2S (M00176)
